1307414.3 (emmamglass/ProbioticsAndWomensHealth): D-Glutamine and D-glutamate metabolism
Organism: Vibrio injensis
4 reactions and 6 genes.
The model file names no subsystems; reactions are grouped by the subsystem or pathway that their identifiers have in BiGG, VMH, KEGG or MetaCyc, so a group may be only a fragment of its pathway.
The model names genes by KEGG entries, such as vfu:vfu_A00488. These are probably homologs, not this organism's own genes.

1. Glutamate Racemase, EC 5.1.1.3
   L-Glutamate ⇌ D-Glutamate  (cytosol)
   Genes: vfu:vfu_A00488

2. UDP-N-acetylmuramoyl-L-alanine:D-glutamate ligase(ADP-forming), EC 6.3.2.9
   UDP-N-acetylmuramoyl-L-alanine + D-Glutamate + ATP → UDP-N-acetylmuramoyl-L-alanyl-D-glutamate + ADP + Phosphate + H+  (cytosol)
   Genes: vcl:VCLMA_A2109

3. UDP-N-acetylmuramate:L-alanine ligase (ADP-forming), EC 6.3.2.8
   ATP + L-Alanine + UDP-MurNAc → ADP + Phosphate + H+ + UDP-N-acetylmuramoyl-L-alanine  (cytosol)
   Genes: vfu:vfu_A02931 or cpor:BED41_07550

4. D-Glutamine amidohydrolase, EC 3.5.1.2, 3.5.1.35, 3.5.1.38
   D-Glutamine + H2O → NH3 + D-Glutamate  (cytosol)
   Genes: hht:F506_08165 or vvu:VV1_1517

Genes: vcl:VCLMA_A2109, vfu:vfu_A00488, vfu:vfu_A02931, cpor:BED41_07550, hht:F506_08165, vvu:VV1_1517